Organism: Parahoeflea olei. Proteins placed by automatic annotation (unreviewed entries).

Sub-pathway: 5-phospho-alpha-D-ribose 1-diphosphate from D-ribose 5-phosphate (route I)
Step 1 of 1: ribose-phosphate diphosphokinase (EC 2.7.6.1). Genes: prs (AWJ14_08580, A0A1C1Z053)
  D-ribose 5-phosphate + ATP = 5-phospho-alpha-D-ribose 1-diphosphate + AMP + H(+) [RHEA:15609]

Sub-pathway: 5-phospho-alpha-D-ribose 1-diphosphate from D-ribose 5-phosphate (route II)
Step 3 of 3: ribose 1,5-bisphosphate phosphokinase (EC 2.7.4.23). Genes: phnN (AWJ14_03315, A0A1C1YWS9)
  alpha-D-ribose 1,5-bisphosphate + ATP = 5-phospho-alpha-D-ribose 1-diphosphate + ADP [RHEA:20109]

Not placed at a step:
Member: phosphopentomutase (EC 5.4.2.7). Genes: deoB (AWJ14_01490, A0A1C1YWZ2)
  alpha-D-ribose 1-phosphate = D-ribose 5-phosphate [RHEA:18793]
  2-deoxy-alpha-D-ribose 1-phosphate = 2-deoxy-D-ribose 5-phosphate [RHEA:27658]

Pathway: 5-phospho-alpha-D-ribose 1-diphosphate biosynthesis (metabolic intermediate biosynthesis) in Parahoeflea olei.
